Organism: Petrotoga sibirica. Proteins placed by automatic annotation (unreviewed entries).

Sub-pathway: L-homocysteine from S-adenosyl-L-homocysteine
Step 1 of 1: adenosylhomocysteinase (EC 3.13.2.1). Genes: C8D74_10332 (A0A4R8F1H6)
  S-adenosyl-L-homocysteine + H2O = L-homocysteine + adenosine [RHEA:21708]

Pathway: L-homocysteine biosynthesis (amino-acid biosynthesis) in Petrotoga sibirica.
